Reactions with no subsystem in Nocardioides alkalitolerans DSM 16699
Subsystem of EMBL GEMs Nocardioides alkalitolerans DSM 16699, a genome-scale metabolic model of Nocardioides alkalitolerans DSM 16699. It holds 19 reactions and 16 genes.

1. Alcohol dehydrogenase (propanol), EC 1.1.1.202
   NAD+ + 1-Propanol <-> H+ + NADH + Propanal  (cytosol)
   Genes: WP_028472663.1 or WP_084541113.1

2. 3 hydroxyacyl CoA dehydratase  3 hydroxydodecanoyl CoA
   (S)-3-Hydroxydodecanoyl-CoA <-> H2O + Trans Dodec 2 enoyl CoA  (cytosol)
   Genes: WP_028471819.1

3. Flavodoxin reductase (NADPH), EC 1.19.1.1, 1.19.1.
   H+ + NADPH + Flavodoxin (oxidized) - obsolete -> NADP+ + Flavodoxin (reduced) - obsolete  (cytosol)
   Genes: WP_028471937.1 and WP_052336831.1

4. 3 hydroxyacyl CoA dehydrogenase  acetoacetyl CoA
   Acetoacetyl-CoA + H+ + NADH <-> NAD+ + S 3 Hydroxybutyryl CoA  (cytosol)
   Genes: WP_028471848.1

5. 3 hydroxyacyl CoA dehydratase  3 hydroxybutanoyl CoA
   S 3 Hydroxybutyryl CoA <-> Crotonoyl-CoA + H2O  (cytosol)
   Genes: WP_028471819.1

6. HOPNTAL3, EC 4.1.3.39
   4-Hydroxy-2-oxopentanoate -> Acetaldehyde + Pyruvate  (cytosol)
   Genes: WP_028471544.1

7. Acetohydroxy acid isomeroreductase, EC 1.1.1.86
   (S)-2-Acetolactate + H+ + NADPH -> (R)-2,3-Dihydroxy-3-methylbutanoate + NADP+  (cytosol)
   Genes: WP_028472165.1

8. 3-ketoacyl-CoA thiolase, EC 2.3.1.9
   3-Oxohexanoyl-CoA + CoA -> Acetyl-CoA + Butanoyl-CoA  (cytosol)
   Genes: WP_028472899.1 or WP_028473813.1 or WP_052336499.1

9. Hydroxymethylglutaryl CoA synthase (ir), EC 2.3.3.10
   Acetoacetyl-CoA + Acetyl-CoA + H2O -> CoA + H+ + Hydroxymethylglutaryl CoA  (cytosol)

10. 3-ketoacyl-CoA thiolase, EC 2.3.1.9
   3-Oxooctanoyl-CoA + CoA -> Acetyl-CoA + Hexanoyl-CoA (n-C6:0CoA)  (cytosol)
   Genes: WP_028472899.1 or WP_028473813.1 or WP_052336499.1

11. 3-ketoacyl-CoA thiolase, EC 2.3.1.9
   3-Oxodecanoyl-CoA + CoA -> Acetyl-CoA + Octanoyl-CoA (n-C8:0CoA)  (cytosol)
   Genes: WP_028472899.1 or WP_028473813.1 or WP_052336499.1

12. 3-ketoacyl-CoA thiolase, EC 2.3.1.9
   3-Oxododecanoyl-CoA + CoA -> Acetyl-CoA + Decanoyl-CoA (n-C10:0CoA)  (cytosol)
   Genes: WP_028472899.1 or WP_028473813.1 or WP_052336499.1

13. 3-ketoacyl-CoA thiolase, EC 2.3.1.9
   3-Oxotetradecanoyl-CoA + CoA -> Acetyl-CoA + Dodecanoyl-CoA (n-C12:0CoA)  (cytosol)
   Genes: WP_028472899.1 or WP_028473813.1 or WP_052336499.1

14. 3-ketoacyl-CoA thiolase, EC 2.3.1.9
   3-Oxohexadecanoyl-CoA + CoA -> Acetyl-CoA + Tetradecanoyl-CoA (n-C14:0CoA)  (cytosol)
   Genes: WP_028472899.1 or WP_028473813.1 or WP_052336499.1

15. Nicotinate phosphoribosyltransferase
   Nicotinate D-ribonucleotide + Diphosphate <-> H+ + Nicotinate + 5-Phospho-alpha-D-ribose 1-diphosphate  (cytosol)
   Genes: WP_028472303.1

16. NADH oxidase, EC 1.6.3.3
   H+ + NADH + O2 -> Hydrogen peroxide + NAD+  (cytosol)
   Genes: WP_028474904.1 and WP_028474905.1

17. Phosphoglycerate mutase, EC 5.4.2.12
   3-Phospho-D-glycerate <-> D-Glycerate 2-phosphate  (cytosol)
   Genes: WP_084540929.1

18. PPGKr, EC 3.1.3.9
   D-Glucose 6-phosphate + H2O -> D-Glucose + Phosphate  (cytosol)
   Genes: WP_028474502.1

19. Biomass reaction
   0.000215957 10-Formyltetrahydrofolate + 0.497466 L-Alanine + 0.000215957 S-Adenosyl-L-methionine + 0.286451 L-Arginine + 0.233442 L-Asparagine + 0.233442 L-Aspartate + 52.4155 ATP + 0.00504062 Calcium + 0.00504062 Chloride + 0.000557809 CoA + 9.68419e-05 Co2+ + 0.129292 CTP + 0.000686609 Cu2+ + 0.0886878 L-Cysteine + 0.0253397 DATP + 0.0261638 DCTP + 0.0261638 DGTP + 0.0253397 DTTP + 0.000215957 FAD + 0.00650293 Fe2+ + 0.00756142 Fe3+ + 0.254849 L-Glutamine + 0.254849 L-Glutamate + 0.59329 Glycine + 0.208303 GTP + 47.0666 H2O + 0.0917461 L-Histidine + 0.281354 L-Isoleucine + 0.189029 Potassium + 0.436303 L-Leucine + 0.332324 L-Lysine + 0.148832 L-Methionine + 0.00840103 Magnesium + 0.000215957 5,10-Methylenetetrahydrofolate + 0.000669178 Mn2+ + 9.68419e-05 Menaquinol 8 + 0.00177318 NAD+ + 0.000432883 NADP+ + 0.179414 L-Phenylalanine + 0.214074 L-Proline + 0.000215957 Pyridoxal 5'-phosphate + 0.000215957 Riboflavin + 0.208977 L-Serine + 0.004201 Sulfate + 0.000215957 5,6,7,8-Tetrahydrofolate + 0.000215957 Thiamine diphosphate + 0.245675 L-Threonine + 0.0550478 L-Tryptophan + 0.133541 L-Tyrosine + 0.0968419 Undecaprenyl-diphospho-N-acetylmuramoyl-(N-acetylglucosamine)-L-ala-D-glu-meso-2,6-diaminopimeloyl-D-ala-D-ala + 0.139553 UTP + 0.409798 L-Valine + 0.000330231 Zinc -> 52.2462 ADP + 52.2462 H+ + 52.242 Phosphate + 0.749462 Diphosphate  (cytosol)